One subsystem of AGORA2 Parabacteroides goldsteinii CL02T12C30, a genome-scale metabolic model of Parabacteroides goldsteinii CL02T12C30, version 2.01: 3 reactions and 3 genes.
Reactions are grouped by the subsystem they have in other AGORA2 strains.

1. Guanine Phosphoribosyltransferase, EC 2.4.2.22, 2.4.2.7, 2.4.2.8
   Guanine + 5-Phospho-alpha-D-ribose 1-diphosphate -> GMP + Diphosphate  (cytoplasm)
   Genes: HMPREF1076_RS25090

2. Hypoxanthine Phosphoribosyltransferase (Hypoxanthine), EC 2.4.2.8
   Hypoxanthine + 5-Phospho-alpha-D-ribose 1-diphosphate -> IMP + Diphosphate  (cytoplasm)
   Genes: HMPREF1076_RS25090

3. uracil phosphoribosyltransferase, EC 2.4.2.9
   5-Phospho-alpha-D-ribose 1-diphosphate + uracil -> Diphosphate + UMP  (cytoplasm)
   Genes: (upp [WP_007652949.1] or HMPREF1076_RS07835) and unknown gene

Subsystem: Nucleotide salvage pathway